A KEGG organism pathway
Organism: Flavihumibacter rivuli (Prokaryotes > Bacteria > Bacteroidota > Flavihumibacter)
Derived from the reference map by orthology, which does not show that the pathway is active here.
Only part of this genome's gene assignments is listed here.

Genes
  KJS94_04530: serine O-acetyltransferase [K00640; EC 2.3.1.30]

Name of this pathway: Exopolysaccharide biosynthesis - Flavihumibacter rivuli
KEGG pathway flv00543
Class: Metabolism > Glycan biosynthesis and metabolism

Extracellular polysaccharides or exopolysaccharides (EPS) are diverse macromolecules synthesized by microorganisms and secreted into the surrounding environment. Major parts of biofilms for bacterial communities are formed by exopolysaccharides, such as colonic acid, alginate, Psl polysaccharide, poly-N-acetyl-glucosamine and vibrio polysaccharide. Other examples of EPSs include amylovoran and stewartan in plant-pathogenic bacteria, as well as industrially used xanthan.
